Organism: Leisingera methylohalidivorans DSM 14336 MB2, genome GCF_000511355.1 (Alphaproteobacteria); 7 of 8 orthologous groups of one pathway present.

- PlsB, Glycerol-3-phosphate O-acyltransferase (COG2937; EC 2.3.1.15): METH_RS03275 (WP_024088992.1, 476 aa)
- PlsC, 1-acyl-sn-glycerol-3-phosphate acyltransferase (COG0204; EC 2.3.1.51): METH_RS03125 (WP_024088961.1, 249 aa), METH_RS08420 (WP_024090021.1, 276 aa)
- CdsA, CDP-diglyceride synthetase (COG0575; EC 2.7.7.41): METH_RS09750 (WP_024090294.1, 258 aa)
- Cls, Phosphatidylserine/phosphatidylglycerophosphate/cardiolipin synthase (COG1502; EC 2.7.8.8): METH_RS08220 (WP_024089981.1, 471 aa), METH_RS18560 (WP_024092016.1, 495 aa)
- Psd, Phosphatidylserine decarboxylase (COG0688; EC 4.1.1.65): METH_RS09645 (WP_024090271.1, 296 aa)
- PgsA, Phosphatidylglycerophosphate synthase (COG0558; EC 2.7.8.5): METH_RS02790 (WP_024088888.1, 223 aa)
- PgpA, Phosphatidylglycerophosphatase A (COG1267; EC 3.1.3.27): METH_RS09480 (WP_024090235.1, 165 aa)
Not found in this genome: PgpB (COG0671)

Pathway or system: Phospholipid biosynthesis.
